CTP biosynthesis via salvage pathway in Urocynchramus pylzowi

Class: Pyrimidine metabolism. Proteins placed by automatic annotation (unreviewed entries).

Sub-pathway: CTP from cytidine
Step 1 of 3: uridine/cytidine kinase (EC 2.7.1.48). Genes: Uck2 (UROPYL_R07664, A0A7K5SU38), Uckl1_0 (UROPYL_R09457, A0A7K5TEG8)
  uridine + ATP = UMP + ADP + H(+) [RHEA:16825]
  cytidine + ATP = CMP + ADP + H(+) [RHEA:24674]
Step 1 of 3: uridine/cytidine kinase (EC 2.7.1.48). Genes: Uck1 (UROPYL_R11461, A0A7K5TCD5)
  cytidine + ATP = CMP + ADP + H(+) [RHEA:24674]
  uridine + ATP = UMP + ADP + H(+) [RHEA:16825]
